Sulfur relay system - Erysipelotrichaceae bacterium I46
KEGG pathway erb04122
Organism: Erysipelotrichaceae bacterium I46 (Prokaryotes > Bacteria > other Bacillota > unclassified Erysipelotrichaceae)
Projected from a reference pathway through KEGG orthologs, so not all of it need apply to this organism.
Class: Genetic Information Processing > Folding, sorting and degradation

## Interactions and regulation (reference wiring, genes placed by orthology)
* Key: -> activation, -| inhibition, => induced expression, =| repressed expression, --- binding, -+- dissociation, ..> indirect effect, -/- lost interaction, ... state change.
* A4V01_11660 [iscS] -> A4V01_11665 [thiI]

## Genes
* A4V01_11660: cysteine desulfurase [K04487; EC 2.8.1.7]
* A4V01_14495: tRNA 2-thiouridine(34) synthase MnmA [K00566; EC 2.8.1.13]
* A4V01_11665: tRNA 4-thiouridine(8) synthase ThiI [K03151; EC 2.8.1.4]
